One subsystem of 2027290.27 (emmamglass/ProbioticsAndWomensHealth), a genome-scale metabolic model of Providencia huaxiensis: 33 reactions and 32 genes.
The model file names no subsystems; reactions are grouped by the subsystem or pathway that their identifiers have in BiGG, VMH, KEGG or MetaCyc, so a group may be only a fragment of its pathway.
Identifiers like prq:CYG50_02585 are KEGG genes, often of other species, which seem to stand in for this genome's matching genes.

- Acetyl-CoA + ATP + H2CO3 => Malonyl-CoA + ADP + Phosphate + H+ in the cytosol. ACCOACr (EC 6.4.1.2), encoded by prq:CYG50_02585 or prq:CYG50_02925 or prq:CYG50_19730 or prq:CYG50_05645 or prq:CYG50_20835 or prq:CYG50_22945.
- H+ + Malonyl-CoA + ACP <=> Malonyl-acyl-carrierprotein- + CoA in the cytosol. FabD (EC 2.3.1.39, 2.3.1.85, 2.3.1.86), encoded by prq:CYG50_03220.
- Butyryl-ACP + Malonyl-acyl-carrierprotein- <=> CO2 + 3-Oxohexanoyl-[acp] + ACP in the cytosol. 3-oxo-hexanoyl-[acyl-carrier protein] synthase (EC 2.3.1.179, 2.3.1.180, 2.3.1.41), encoded by prq:CYG50_03235 or prq:CYG50_02510 or prq:CYG50_18690.
- D-3-Hydroxyhexanoyl-[acp] + NADP <=> 3-Oxohexanoyl-[acp] + NADPH in the cytosol. 3-Hydroxyhexanoyl-[Acyl-Carrier Protein] Reductase (EC 1.1.1.100, 2.3.1.85, 2.3.1.86), encoded by sgn:SGRA_2894 or dwd:DSCW_59060 or prq:CYG50_18795 or prq:CYG50_03225 or prg:RB151_025330 or prq:CYG50_16700 or dwd:DSCW_59070 or hqi:H9L05_06265 or lys:LBYS11_11655 or prq:CYG50_15720 or prq:CYG50_18705 or aaqu:D3M96_08280.
- Myristoyl-ACP + Malonyl-acyl-carrierprotein- <=> CO2 + 3-oxohexadecanoyl-acp + ACP in the cytosol. 3-oxoacyl-[acyl-carrier-protein] synthase (EC 2.3.1.179, 2.3.1.180, 2.3.1.41), encoded by prq:CYG50_03235 or prq:CYG50_02510 or prq:CYG50_18690.
- R-3-hydroxypalmitoyl-acyl-carrierprotein- + NADP + 2 H+ <=> 3-oxohexadecanoyl-acp + NADPH in the cytosol. (3R)-3-Hydroxypalmitoyl-[acyl-carrier-protein]:NADP+ oxidoreductase (EC 1.1.1.100, 2.3.1.85, 2.3.1.86), encoded by sgn:SGRA_2894 or dwd:DSCW_59060 or prq:CYG50_18795 or prq:CYG50_03225 or prg:RB151_025330 or prq:CYG50_16700 or dwd:DSCW_59070 or hqi:H9L05_06265 or lys:LBYS11_11655 or prq:CYG50_15720 or prq:CYG50_18705 or aaqu:D3M96_08280.
- Octanoyl-ACP + Malonyl-acyl-carrierprotein- <=> CO2 + 3-oxodecanoyl-acp + ACP in the cytosol. 3-oxo-decanoyl-[acyl-carrier protein] synthase (EC 2.3.1.179, 2.3.1.180, 2.3.1.41), encoded by prq:CYG50_03235 or prq:CYG50_02510 or prq:CYG50_18690.
- (R)-3-Hydroxydecanoyl-[acyl-carrier protein] + NADP <=> 3-oxodecanoyl-acp + NADPH + H+ in the cytosol. (3R)-3-Hydroxydecanoyl-[acyl-carrier-protein]:NADP+ oxidoreductase (EC 1.1.1.100, 2.3.1.85, 2.3.1.86), encoded by sgn:SGRA_2894 or dwd:DSCW_59060 or prq:CYG50_18795 or prq:CYG50_03225 or prg:RB151_025330 or prq:CYG50_16700 or dwd:DSCW_59070 or hqi:H9L05_06265 or lys:LBYS11_11655 or prq:CYG50_15720 or prq:CYG50_18705 or aaqu:D3M96_08280.
- Dodecanoyl-ACP + Malonyl-acyl-carrierprotein- <=> CO2 + 3-oxotetradecanoyl-acp + ACP in the cytosol. Beta-Ketoacyl-Acp Synthetase (EC 2.3.1.179, 2.3.1.180, 2.3.1.41), encoded by prq:CYG50_03235 or prq:CYG50_02510 or prq:CYG50_18690.
- HMA + NADP <=> 3-oxotetradecanoyl-acp + NADPH in the cytosol. 3-Oxo-Meristoyl-[Acyl-Carrier Protein] Reductase (EC 1.1.1.100, 2.3.1.85, 2.3.1.86), encoded by sgn:SGRA_2894 or dwd:DSCW_59060 or prq:CYG50_18795 or prq:CYG50_03225 or prg:RB151_025330 or prq:CYG50_16700 or dwd:DSCW_59070 or hqi:H9L05_06265 or lys:LBYS11_11655 or prq:CYG50_15720 or prq:CYG50_18705 or aaqu:D3M96_08280.
- Hexanoyl-ACP + H+ + Malonyl-acyl-carrierprotein- <=> CO2 + 3-oxooctanoyl-acp + ACP in the cytosol. 3-oxo-octanoyl-[acyl-carrier protein] synthase (EC 2.3.1.179, 2.3.1.180, 2.3.1.41), encoded by prq:CYG50_03235 or prq:CYG50_02510 or prq:CYG50_18690.
- (R)-3-Hydroxyoctanoyl-[acyl-carrier protein] + NADP <=> 3-oxooctanoyl-acp + NADPH + H+ in the cytosol. (3R)-3-Hydroxyoctanoyl-[acyl-carrier-protein]:NADP+ oxidoreductase (EC 1.1.1.100, 2.3.1.85, 2.3.1.86), encoded by sgn:SGRA_2894 or dwd:DSCW_59060 or prq:CYG50_18795 or prq:CYG50_03225 or prg:RB151_025330 or prq:CYG50_16700 or dwd:DSCW_59070 or hqi:H9L05_06265 or lys:LBYS11_11655 or prq:CYG50_15720 or prq:CYG50_18705 or aaqu:D3M96_08280.
- Acetyl-ACP + Malonyl-acyl-carrierprotein- <=> CO2 + Acetoacetyl-ACP + ACP in the cytosol. Acetoacetyl-[Acyl-Carrier Protein] Synthase (EC 2.3.1.179, 2.3.1.180, 2.3.1.41), encoded by prq:CYG50_03235 or prq:CYG50_02510 or prq:CYG50_18690.
- (R)-3-Hydroxybutanoyl-[acyl-carrier protein] + NADP <=> Acetoacetyl-ACP + NADPH in the cytosol. (3R)-3-Hydroxybutanoyl-[acyl-carrier protein]:NADP+ oxidoreductase (EC 1.1.1.100, 2.3.1.85, 2.3.1.86), encoded by sgn:SGRA_2894 or dwd:DSCW_59060 or prq:CYG50_18795 or prq:CYG50_03225 or prg:RB151_025330 or prq:CYG50_16700 or dwd:DSCW_59070 or hqi:H9L05_06265 or lys:LBYS11_11655 or prq:CYG50_15720 or prq:CYG50_18705 or aaqu:D3M96_08280.
- Decanoyl-ACP + Malonyl-acyl-carrierprotein- <=> CO2 + 3-oxododecanoyl-acp + ACP in the cytosol. 3-oxo-dodecanoyl-[acyl-carrier protein] synthase (EC 2.3.1.179, 2.3.1.180, 2.3.1.41), encoded by prq:CYG50_03235 or prq:CYG50_02510 or prq:CYG50_18690.
- D-3-Hydroxydodecanoyl-[acp] + NADP <=> 3-oxododecanoyl-acp + NADPH in the cytosol. 3-Oxo-Dodecanoyl-[Acyl-Carrier Protein] Reductase (EC 1.1.1.100, 2.3.1.85, 2.3.1.86), encoded by sgn:SGRA_2894 or dwd:DSCW_59060 or prq:CYG50_18795 or prq:CYG50_03225 or prg:RB151_025330 or prq:CYG50_16700 or dwd:DSCW_59070 or hqi:H9L05_06265 or lys:LBYS11_11655 or prq:CYG50_15720 or prq:CYG50_18705 or aaqu:D3M96_08280.
- hexadecanoyl-acp + H+ + Malonyl-acyl-carrierprotein- <=> 3-Oxostearoyl-[acp] + CO2 + ACP in the cytosol. 3-Oxoacyl-[Acyl-Carrier-Protein] Synthase Homolog (EC 2.3.1.-, 2.3.1.179, 2.3.1.41), encoded by prq:CYG50_03235 or prq:CYG50_02510 or prq:CYG50_18690.
- Palmitate + ATP + CoA => PPi + AMP + H+ + Palmitoyl-CoA in the cytosol. Acyl-Coenzyme A Ligase (EC 6.2.1.3), encoded by prq:CYG50_06270 or mxe:MYXE_15090 or pft:JBW_00743 or prq:CYG50_22520 or kox:KOX_02005 or bgm:CAL15_20670.
- (R)-3-Hydroxyoctanoyl-[acyl-carrier protein] <=> (2E)-Octenoyl-[acp] + H2O in the cytosol. Fatty-Acid Synthase (EC 2.3.1.85, 2.3.1.86, 4.2.1.58), encoded by prq:CYG50_20810 or prq:CYG50_09245.
- NAD + Octanoyl-ACP <=> NADH + H+ + (2E)-Octenoyl-[acp] in the cytosol. Trans Oct-2-Enoyl-[Acp] Reductase (EC 1.3.1.9, 2.3.1.86), encoded by spyo:STAB901_07235 or prq:CYG50_08195.
- D-3-Hydroxyhexanoyl-[acp] <=> (2E)-Hexenoyl-[acp] + H2O in the cytosol. Fatty-Acid Synthase (EC 2.3.1.85, 2.3.1.86, 4.2.1.58), encoded by prq:CYG50_20810 or prq:CYG50_09245.
- NAD + Hexanoyl-ACP <=> NADH + H+ + (2E)-Hexenoyl-[acp] in the cytosol. Trans Hex-2-Enoyl-[Acp]-Reductase (EC 1.3.1.9, 2.3.1.86), encoded by spyo:STAB901_07235 or prq:CYG50_08195.
- (R)-3-Hydroxydecanoyl-[acyl-carrier protein] <=> (2E)-Decenoyl-[acp] + H2O + H+ in the cytosol. Fatty-Acid Synthase (EC 2.3.1.85, 2.3.1.86, 4.2.1.58), encoded by prq:CYG50_20810 or prq:CYG50_09245.
- NAD + Decanoyl-ACP <=> NADH + 2 H+ + (2E)-Decenoyl-[acp] in the cytosol. 2enoyl-acp reductase (c10:0) (EC 1.3.1.9, 2.3.1.86), encoded by spyo:STAB901_07235 or prq:CYG50_08195.
- (2E)-Decenoyl-[acp] <=> cis-3-Decenoyl-[acyl-carrier protein] in the cytosol. decenoyl-[acyl-carrier-protein] delta2-trans-delta3-cis-isomerase (EC 5.3.3.14), encoded by prq:CYG50_09245.
- (R)-3-Hydroxybutanoyl-[acyl-carrier protein] <=> But-2-enoyl-[acyl-carrier protein] + H2O in the cytosol. Crotonoyl-[Acyl-Carrier-Protein] Hydratase (EC 4.2.1.58), encoded by prq:CYG50_20810 or prq:CYG50_09245.
- NAD + Butyryl-ACP <=> NADH + 2 H+ + But-2-enoyl-[acyl-carrier protein] in the cytosol. 2enoyl-acp reductase (c4:0) (EC 1.3.1.9, 2.3.1.86), encoded by spyo:STAB901_07235 or prq:CYG50_08195.
- D-3-Hydroxydodecanoyl-[acp] <=> (2E)-Dodecenoyl-[acp] + H2O in the cytosol. Fatty-Acid Synthase (EC 2.3.1.85, 2.3.1.86, 4.2.1.58), encoded by prq:CYG50_20810 or prq:CYG50_09245.
- NAD + Dodecanoyl-ACP <=> NADH + 2 H+ + (2E)-Dodecenoyl-[acp] in the cytosol. Trans Dodec-2-Enoyl-[Acp] Reductase (EC 1.3.1.9, 2.3.1.86), encoded by spyo:STAB901_07235 or prq:CYG50_08195.
- HMA <=> (2E)-Tetradecenoyl-[acp] + H2O in the cytosol. Fatty-Acid Synthase (EC 2.3.1.85, 2.3.1.86, 4.2.1.59), encoded by prq:CYG50_20810 or prq:CYG50_09245.
- NAD + Myristoyl-ACP <=> NADH + 2 H+ + (2E)-Tetradecenoyl-[acp] in the cytosol. C-acyltransferase(decarboxylating, oxoacyl- and enoyl-reducing) (EC 1.3.1.9, 2.3.1.86), encoded by spyo:STAB901_07235 or prq:CYG50_08195.
- 2 H+ + R-3-hydroxypalmitoyl-acyl-carrierprotein- <=> (2E)-Hexadecenoyl-[acp] + H2O in the cytosol. Fatty-Acid Synthase (EC 2.3.1.85, 2.3.1.86, 4.2.1.61), encoded by prq:CYG50_20810 or prq:CYG50_09245.
- NAD + hexadecanoyl-acp <=> NADH + H+ + (2E)-Hexadecenoyl-[acp] in the cytosol. 2enoyl-acp reductase (c16:0) (EC 1.3.1.9, 2.3.1.86), encoded by spyo:STAB901_07235 or prq:CYG50_08195.

Subsystem: Fatty acid biosynthesis